A KEGG organism pathway
Organism: Gordonia mangrovi (Prokaryotes > Bacteria > Actinomycetota > Gordonia)
Derived from the reference map by orthology, which does not show that the pathway is active here.

[Reaction sequence 1]
1) Acetyl-CoA + Oxaloacetate <=> Citrate. Citrate + CoA <=> Acetyl-CoA + H2O + Oxaloacetate (R00351, EC 2.3.3.1). Catalysed by citrate synthase: NWF22_17065, NWF22_17105.
2) Citrate <=> cis-Aconitate. Citrate <=> cis-Aconitate + H2O (R01325, EC 4.2.1.3). Catalysed by aconitate hydratase A / 2-methylisocitrate dehydratase: NWF22_11490, NWF22_22100.
3) cis-Aconitate <=> Isocitrate. Isocitrate <=> cis-Aconitate + H2O (R01900, EC 4.2.1.3). Catalysed by aconitate hydratase A / 2-methylisocitrate dehydratase: NWF22_11490, NWF22_22100.
4) Isocitrate => Glyoxylate. Isocitrate <=> Succinate + Glyoxylate (R00479, EC 4.1.3.1). Catalysed by isocitrate/methylisocitrate lyase: aceA (NWF22_13945).
5) Acetyl-CoA + Glyoxylate <=> (S)-Malate. (S)-Malate + CoA <=> Acetyl-CoA + H2O + Glyoxylate (R00472, EC 2.3.3.9). Catalysed by malate synthase: NWF22_23400.
6) (S)-Malate <=> Oxaloacetate. (S)-Malate + NAD+ <=> Oxaloacetate + NADH + H+ (R00342, EC 1.1.1.37). Catalysed by malate dehydrogenase: NWF22_23460.

[Reaction sequence 2]
1) Propanoyl-CoA => (S)-Methylmalonyl-CoA. ATP + Propanoyl-CoA + HCO3- <=> ADP + Orthophosphate + (S)-Methylmalonyl-CoA (R01859, EC 6.4.1.3). Catalysed by acetyl-CoA/propionyl-CoA/long-chain acyl-CoA carboxylase, biotin carboxylase, biotin carboxyl carrier protein: NWF22_19270; acetyl-CoA/propionyl-CoA carboxylase carboxyl transferase subunit: NWF22_00640; propionyl-CoA/long-chain acyl-CoA carboxylase carboxyl transferase subunit: NWF22_19325; acyl-CoA carboxylase epsilon subunit: NWF22_19320.
2) (S)-Methylmalonyl-CoA => (R)-Methylmalonyl-CoA. (R)-Methylmalonyl-CoA <=> (S)-Methylmalonyl-CoA (R02765, EC 5.1.99.1). Catalysed by methylmalonyl-CoA/ethylmalonyl-CoA epimerase: mce (NWF22_19800).
3) (R)-Methylmalonyl-CoA <=> Succinyl-CoA (R00833, EC 5.4.99.2). Catalysed by methylmalonyl-CoA mutase: NWF22_22170, scpA (NWF22_22175).

[Further reactions]
Acetyl-CoA => Acetoacetyl-CoA. 2 Acetyl-CoA <=> CoA + Acetoacetyl-CoA (R00238, EC 2.3.1.9). Catalysed by acetyl-CoA C-acetyltransferase: NWF22_01705, NWF22_06355, NWF22_12735, NWF22_13110, NWF22_14700, NWF22_16125, NWF22_16515, NWF22_17185, NWF22_18450, NWF22_19805.
(2S)-Ethylmalonyl-CoA <=> (2R)-Ethylmalonyl-CoA (R09979, EC 5.1.99.1). Catalysed by methylmalonyl-CoA/ethylmalonyl-CoA epimerase: mce.
2-Phosphoglycolate => Glycolate. 2-Phosphoglycolate + H2O <=> Glycolate + Orthophosphate (R01334, EC 3.1.3.18). Catalysed by phosphoglycolate phosphatase: NWF22_00525.
Glycolate + Oxygen <=> Glyoxylate + Hydrogen peroxide (R00475, EC 1.1.3.15). Catalysed by glycolate dehydrogenase FAD-linked subunit: NWF22_07300.
Hydrogen peroxide => Oxygen. 2 Hydrogen peroxide <=> Oxygen + 2 H2O (R00009, EC 1.11.1.6). Catalysed by catalase: NWF22_22570.
Glyoxylate + L-Glutamate => 2-Oxoglutarate + Glycine. Glycine + 2-Oxoglutarate <=> Glyoxylate + L-Glutamate (R00372, EC 2.6.1.-). Catalysed by 2-aminoadipate transaminase: NWF22_06870.
Glyoxylate => Glycine. L-Alanine + Glyoxylate <=> Pyruvate + Glycine (R00369, EC 2.6.1.-). Catalysed by 2-aminoadipate transaminase: NWF22_06870.
Glycine => L-Serine. 5,10-Methylenetetrahydrofolate + Glycine + H2O <=> Tetrahydrofolate + L-Serine (R00945, EC 2.1.2.1). Catalysed by glycine hydroxymethyltransferase: NWF22_18645, NWF22_19620.
Glycine => Ammonia. Glycine + Tetrahydrofolate + NAD+ <=> 5,10-Methylenetetrahydrofolate + Ammonia + CO2 + NADH + H+ (R01221, EC 1.4.1.27). Catalysed by glycine cleavage system P protein (glycine dehydrogenase): gcvP (NWF22_23410); dihydrolipoyl dehydrogenase: lpdA (NWF22_13900); glycine cleavage system T protein (aminomethyltransferase): gcvT (NWF22_00400); glycine cleavage system H protein: gcvH (NWF22_23440).
2-Oxoglutarate + Glyoxylate => 2-Hydroxy-3-oxoadipate. 2-Hydroxy-3-oxoadipate + CO2 <=> 2-Oxoglutarate + Glyoxylate (R00474, EC 2.2.1.5). Catalysed by multifunctional 2-oxoglutarate metabolism enzyme: NWF22_19525.
Glycolate => Glyoxylate. Glycolate + Acceptor <=> Glyoxylate + Reduced acceptor (R00476, EC 1.1.99.14). Catalysed by glycolate dehydrogenase FAD-linked subunit: NWF22_07300.
L-Glutamate => L-Glutamine. ATP + L-Glutamate + Ammonia <=> ADP + Orthophosphate + L-Glutamine (R00253, EC 6.3.1.2). Catalysed by glutamine synthetase: glnA (NWF22_00440), glnA (NWF22_00470), NWF22_04060, NWF22_05490, glnT (NWF22_12140), NWF22_17280.
D-Glycerate => 2-Phospho-D-glycerate. D-Glycerate + ATP <=> 2-Phospho-D-glycerate + ADP (R08572, EC 2.7.1.165). Catalysed by glycerate 2-kinase: NWF22_00375.
Acetate => Acetyl-CoA. ATP + Acetate + CoA <=> AMP + Diphosphate + Acetyl-CoA (R00235, EC 6.2.1.1). Catalysed by acetyl-CoA synthetase: acs (NWF22_08195), NWF22_08780, acsA (NWF22_21465).
N-Formylderivatives => Formate. 10-Formyltetrahydrofolate + H2O <=> Formate + Tetrahydrofolate (R00944, EC 3.5.1.10). Catalysed by formyltetrahydrofolate deformylase: purU (NWF22_10505), purU (NWF22_14050).
meso-Tartaric acid <=> 2-Hydroxy-3-oxosuccinate. meso-Tartaric acid + NAD+ <=> 2-Hydroxy-3-oxosuccinate + NADH + H+ (R02545, EC 1.1.1.93). Catalysed by tartrate dehydrogenase/decarboxylase / D-malate dehydrogenase: NWF22_12095.
(R,R)-Tartaric acid <=> 2-Hydroxy-3-oxosuccinate. (R,R)-Tartaric acid + NAD+ <=> 2-Hydroxy-3-oxosuccinate + NADH + H+ (R06180, EC 1.1.1.93). Catalysed by tartrate dehydrogenase/decarboxylase / D-malate dehydrogenase: NWF22_12095.

This pathway is Glyoxylate and dicarboxylate metabolism - Gordonia mangrovi.
KEGG pathway gmg00630
Class: Metabolism > Carbohydrate metabolism

[Modules complete in this genome]
Glyoxylate cycle (M00012)
Propanoyl-CoA metabolism, propanoyl-CoA => succinyl-CoA (M00741)
Glycine cleavage system (M00621)
